MapMan bin: Phytohormone action > auxin > biosynthesis > indole-3-pyruvic acid (IPyA) pathway > flavin-dependent monooxygenase (YUCCA)
Species: Zea mays
Database: MapMan bin assignment (MapMan store resource 537)
Identifier: 11.2.1.1.2
Parent bin: Phytohormone action > auxin > biosynthesis > indole-3-pyruvic acid (IPyA) pathway

Genes assigned to this bin (18):
LOC100037821, LOC100192827, LOC100280444, LOC100281459, LOC100281570, LOC100281864, LOC100282971, LOC100282977, LOC100283420, LOC103629142, LOC103631751, LOC103640553, LOC103646858, LOC103649553, LOC103655123, Zm00001d000445, Zm00001d005602, Zm00001d047670
